Xylan degradation in Nonomuraea deserti

Class: Glycan degradation. Proteins placed by automatic annotation (unreviewed entries).

Other members. Genes: E1292_49190 (A0A4R4U0Z4)
